Pathway: Peptidoglycan biosynthesis - Pseudomonas ogarae SWRI108
KEGG pathway pza00550
Organism: Pseudomonas ogarae SWRI108 (Prokaryotes > Bacteria > other Gammaproteobacteria > Pseudomonas)
Derived from the reference map by orthology, which does not show that the pathway is active here.
Class: Metabolism > Glycan biosynthesis and metabolism

Reactions
* UDP-N-acetyl-alpha-D-glucosamine => UDP-N-acetyl-3-(1-carboxyvinyl)-D-glucosamine. Phosphoenolpyruvate + UDP-N-acetyl-alpha-D-glucosamine <=> UDP-N-acetyl-3-(1-carboxyvinyl)-D-glucosamine + Orthophosphate (R00660, EC 2.5.1.7). Catalysed by UDP-N-acetylglucosamine 1-carboxyvinyltransferase: murA (HU749_005605).
* UDP-N-acetyl-3-(1-carboxyvinyl)-D-glucosamine => UDP-N-acetylmuramate. UDP-N-acetylmuramate + NAD+ <=> UDP-N-acetyl-3-(1-carboxyvinyl)-D-glucosamine + NADH + H+ (R03191, EC 1.3.1.98). Catalysed by UDP-N-acetylmuramate dehydrogenase: murB (HU749_021415).
* UDP-N-acetylmuramate => UDP-N-acetylmuramoyl-L-alanine. ATP + UDP-N-acetylmuramate + L-Alanine <=> ADP + Orthophosphate + UDP-N-acetylmuramoyl-L-alanine (R03193, EC 6.3.2.8). Catalysed by UDP-N-acetylmuramate--alanine ligase: murC (HU749_024300).
* UDP-N-acetylmuramoyl-L-alanine => UDP-N-acetylmuramoyl-L-alanyl-D-glutamate. ATP + UDP-N-acetylmuramoyl-L-alanine + D-Glutamate <=> ADP + Orthophosphate + UDP-N-acetylmuramoyl-L-alanyl-D-glutamate (R02783, EC 6.3.2.9). Catalysed by UDP-N-acetylmuramoylalanine--D-glutamate ligase: murD (HU749_024315).
* UDP-N-acetylmuramoyl-L-alanyl-gamma-D-glutamyl-L-lysine + D-Alanyl-D-alanine => UDPMurNAc(oyl-L-Ala-D-gamma-Glu-L-Lys-D-Ala-D-Ala). ATP + UDP-N-acetylmuramoyl-L-alanyl-gamma-D-glutamyl-L-lysine + D-Alanyl-D-alanine <=> ADP + Orthophosphate + UDPMurNAc(oyl-L-Ala-D-gamma-Glu-L-Lys-D-Ala-D-Ala) (R04573, EC 6.3.2.10). Catalysed by UDP-N-acetylmuramoyl-tripeptide--D-alanyl-D-alanine ligase: HU749_024325.
* UDPMurNAc(oyl-L-Ala-D-gamma-Glu-L-Lys-D-Ala-D-Ala) + di-trans,poly-cis-Undecaprenyl phosphate => MurAc(oyl-L-Ala-D-gamma-Glu-L-Lys-D-Ala-D-Ala)-diphospho-undecaprenol. UDPMurNAc(oyl-L-Ala-D-gamma-Glu-L-Lys-D-Ala-D-Ala) + di-trans,poly-cis-Undecaprenyl phosphate <=> UMP + MurAc(oyl-L-Ala-D-gamma-Glu-L-Lys-D-Ala-D-Ala)-diphospho-undecaprenol (R05629, EC 2.7.8.13). Catalysed by phospho-N-acetylmuramoyl-pentapeptide-transferase: mraY (HU749_024320).
* MurAc(oyl-L-Ala-D-gamma-Glu-L-Lys-D-Ala-D-Ala)-diphospho-undecaprenol => Undecaprenyl-diphospho-N-acetylmuramoyl-(N-acetylglucosamine)-L-alanyl-gamma-D-glutamyl-L-lysyl-D-alanyl-D-alanine. MurAc(oyl-L-Ala-D-gamma-Glu-L-Lys-D-Ala-D-Ala)-diphospho-undecaprenol + UDP-N-acetyl-alpha-D-glucosamine <=> Undecaprenyl-diphospho-N-acetylmuramoyl-(N-acetylglucosamine)-L-alanyl-gamma-D-glutamyl-L-lysyl-D-alanyl-D-alanine + UDP (R05662, EC 2.4.1.227). Catalysed by UDP-N-acetylglucosamine--N-acetylmuramyl-(pentapeptide) pyrophosphoryl-undecaprenol N-acetylglucosamine transferase: murG (HU749_024305).
* UDP-N-acetylmuramoyl-L-alanyl-D-glutamate => UDP-N-acetylmuramoyl-L-alanyl-gamma-D-glutamyl-meso-2,6-diaminopimelate. ATP + UDP-N-acetylmuramoyl-L-alanyl-D-glutamate + meso-2,6-Diaminoheptanedioate <=> ADP + Orthophosphate + UDP-N-acetylmuramoyl-L-alanyl-gamma-D-glutamyl-meso-2,6-diaminopimelate (R02788, EC 6.3.2.13). Catalysed by UDP-N-acetylmuramoyl-L-alanyl-D-glutamate--2,6-diaminopimelate ligase: HU749_024330.
* UDP-N-acetylmuramoyl-L-alanyl-gamma-D-glutamyl-meso-2,6-diaminopimelate + D-Alanyl-D-alanine => UDP-N-acetylmuramoyl-L-alanyl-D-glutamyl-6-carboxy-L-lysyl-D-alanyl-D-alanine. ATP + UDP-N-acetylmuramoyl-L-alanyl-gamma-D-glutamyl-meso-2,6-diaminopimelate + D-Alanyl-D-alanine <=> ADP + Orthophosphate + UDP-N-acetylmuramoyl-L-alanyl-D-glutamyl-6-carboxy-L-lysyl-D-alanyl-D-alanine (R04617, EC 6.3.2.10). Catalysed by UDP-N-acetylmuramoyl-tripeptide--D-alanyl-D-alanine ligase: HU749_024325.
* UDP-N-acetylmuramoyl-L-alanyl-D-glutamyl-6-carboxy-L-lysyl-D-alanyl-D-alanine + di-trans,poly-cis-Undecaprenyl phosphate => Undecaprenyl-diphospho-N-acetylmuramoyl-L-alanyl-D-glutamyl-meso-2,6-diaminopimeloyl-D-alanyl-D-alanine. UDP-N-acetylmuramoyl-L-alanyl-D-glutamyl-6-carboxy-L-lysyl-D-alanyl-D-alanine + di-trans,poly-cis-Undecaprenyl phosphate <=> UMP + Undecaprenyl-diphospho-N-acetylmuramoyl-L-alanyl-D-glutamyl-meso-2,6-diaminopimeloyl-D-alanyl-D-alanine (R05630, EC 2.7.8.13). Catalysed by phospho-N-acetylmuramoyl-pentapeptide-transferase: mraY.
* Undecaprenyl-diphospho-N-acetylmuramoyl-L-alanyl-D-glutamyl-meso-2,6-diaminopimeloyl-D-alanyl-D-alanine => Undecaprenyl-diphospho-N-acetylmuramoyl-(N-acetylglucosamine)-L-alanyl-D-glutamyl-meso-2,6-diaminopimeloyl-D-alanyl-D-alanine. Undecaprenyl-diphospho-N-acetylmuramoyl-L-alanyl-D-glutamyl-meso-2,6-diaminopimeloyl-D-alanyl-D-alanine + UDP-N-acetyl-alpha-D-glucosamine <=> Undecaprenyl-diphospho-N-acetylmuramoyl-(N-acetylglucosamine)-L-alanyl-D-glutamyl-meso-2,6-diaminopimeloyl-D-alanyl-D-alanine + UDP (R05032, EC 2.4.1.227). Catalysed by UDP-N-acetylglucosamine--N-acetylmuramyl-(pentapeptide) pyrophosphoryl-undecaprenol N-acetylglucosamine transferase: murG.
* UDP-N-acetyl-3-(1-carboxyvinyl)-D-glucosamine => UDP-N-acetylmuramate. UDP-N-acetylmuramate + NADP+ <=> UDP-N-acetyl-3-(1-carboxyvinyl)-D-glucosamine + NADPH + H+ (R03192, EC 1.3.1.98). Catalysed by UDP-N-acetylmuramate dehydrogenase: murB.
* D-Alanine <=> D-Alanyl-D-alanine. ATP + 2 D-Alanine <=> ADP + Orthophosphate + D-Alanyl-D-alanine (R01150, EC 6.3.2.4). Catalysed by D-alanine-D-alanine ligase: HU749_024295.
* trans,trans-Farnesyl diphosphate => di-trans,poly-cis-Undecaprenyl diphosphate. trans,trans-Farnesyl diphosphate + 8 Isopentenyl diphosphate <=> di-trans,poly-cis-Undecaprenyl diphosphate + 8 Diphosphate (R06447, EC 2.5.1.31). Catalysed by undecaprenyl diphosphate synthase: uppS (HU749_006580).
* di-trans,poly-cis-Undecaprenyl diphosphate => di-trans,poly-cis-Undecaprenyl phosphate. di-trans,poly-cis-Undecaprenyl diphosphate + H2O <=> di-trans,poly-cis-Undecaprenyl phosphate + Orthophosphate (R05627, EC 3.6.1.27). Catalysed by undecaprenyl-diphosphatase: HU749_014560.

Other genes on the map
* mtgA (HU749_028195): monofunctional biosynthetic peptidoglycan transglycosylase [K03814; EC 2.4.99.28]
* HU749_003090: penicillin-binding protein 1A [K05366; EC 2.4.99.28, 3.4.16.4]
* mrcB (HU749_025270): penicillin-binding protein 1B [K05365; EC 2.4.99.28, 3.4.16.4]
* mrdA (HU749_026195): penicillin-binding protein 2 [K05515; EC 3.4.16.4]
* HU749_024335: penicillin-binding protein 2 [K03587; EC 3.4.16.4]
* HU749_026175: D-alanyl-D-alanine carboxypeptidase [K07258; EC 3.4.16.4]
* dacB (HU749_010255): D-alanyl-D-alanine carboxypeptidase/D-alanyl-D-alanine-endopeptidase [K07259; EC 3.4.16.4, 3.4.21.-]
